Tetrahydrofolate biosynthesis in Chromobacterium violaceum

Class: Cofactor biosynthesis. Proteins placed by automatic annotation (unreviewed entries).

Sub-pathway: 7,8-dihydrofolate from 2-amino-4-hydroxy-6-hydroxymethyl-7,8-dihydropteridine diphosphate and 4-aminobenzoate
Step 1 of 2: dihydropteroate synthase (EC 2.5.1.15). Genes: CBW21_06860 (A0A202BBJ3)
  (7,8-dihydropterin-6-yl)methyl diphosphate + 4-aminobenzoate = 7,8-dihydropteroate + diphosphate [RHEA:19949]
Step 2 of 2: tetrahydrofolate synthase (EC 6.3.2.17); dihydrofolate synthase (EC 6.3.2.12). Genes: CBW21_15095 (A0A202B6Y6)
  (6S)-5,6,7,8-tetrahydrofolyl-(gamma-L-Glu)(n) + L-glutamate + ATP = (6S)-5,6,7,8-tetrahydrofolyl-(gamma-L-Glu)(n+1) + ADP + phosphate + H(+) [RHEA:10580]
  7,8-dihydropteroate + L-glutamate + ATP = 7,8-dihydrofolate + ADP + phosphate + H(+) [RHEA:23584]
  10-formyltetrahydrofolyl-(gamma-L-Glu)(n) + L-glutamate + ATP = 10-formyltetrahydrofolyl-(gamma-L-Glu)(n+1) + ADP + phosphate + H(+) [RHEA:51904]
  (6R)-5,10-methylenetetrahydrofolyl-(gamma-L-Glu)(n) + L-glutamate + ATP = (6R)-5,10-methylenetetrahydrofolyl-(gamma-L-Glu)(n+1) + ADP + phosphate + H(+) [RHEA:51912]

Sub-pathway: 5,6,7,8-tetrahydrofolate from 7,8-dihydrofolate
Step 1 of 1: dihydrofolate reductase (EC 1.5.1.3). Genes: CBW21_09270 (A0A202BAX1)
  (6S)-5,6,7,8-tetrahydrofolate + NADP(+) = 7,8-dihydrofolate + NADPH + H(+) [RHEA:15009]

Not placed at a step:
Other members. Genes: CBW21_15520 (A0A202B6P2)
